L-arginine biosynthesis in Fusarium floridanum

Class: Amino-acid biosynthesis. Proteins placed by automatic annotation (unreviewed entries).

Sub-pathway: L-arginine from L-ornithine and carbamoyl phosphate
Step 3 of 3: argininosuccinate lyase (EC 4.3.2.1). Genes: CEP51_012110 (A0A428R035)
  2-(N(omega)-L-arginino)succinate = fumarate + L-arginine [RHEA:24020]

Sub-pathway: N(2)-acetyl-L-ornithine from L-glutamate
Step 1 of 4: amino-acid N-acetyltransferase (EC 2.3.1.1). Genes: CEP51_010394 (A0A428REM5)
  L-glutamate + acetyl-CoA = N-acetyl-L-glutamate + CoA + H(+) [RHEA:24292]
Step 1 of 4: amino-acid N-acetyltransferase (EC 2.3.1.1); glutamate N-acetyltransferase (EC 2.3.1.35). Genes: CEP51_001356 (A0A428SHC4)
  L-glutamate + acetyl-CoA = N-acetyl-L-glutamate + CoA + H(+) [RHEA:24292]
  N(2)-acetyl-L-ornithine + L-glutamate = N-acetyl-L-glutamate + L-ornithine [RHEA:15349]
Step 2 of 4: acetylglutamate kinase (EC 2.7.2.8). Genes: CEP51_015722 (A0A428P4D4), CEP51_008238 (A0A428RLG8)
  N-acetyl-L-glutamate + ATP = N-acetyl-L-glutamyl 5-phosphate + ADP [RHEA:14629]

Not placed at a step:
Other members. Genes: CEP51_012773 (A0A428QN47), CEP51_012468 (A0A428QTP8), CEP51_009190 (A0A428RIE6), CEP51_007539 (A0A428RP24), CEP51_007430 (A0A428RPE8), CEP51_003880 (A0A428S422), CEP51_000523 (A0A428SLZ0)
